# RNA processing > pre-mRNA splicing > U2-type-intron-specific major spliceosome > U2 small nuclear ribonucleoprotein particle (snRNP) > splicing factor 3B complex

Organism: Pisum sativum
Source: MapMan bin assignment (PLAZA 5.0)

RNA processing > pre-mRNA splicing > U2-type-intron-specific major spliceosome > U2 small nuclear ribonucleoprotein particle (snRNP) > splicing factor 3B complex > component SF3B1 (2):
Psat4g019320, Psat1g216360

RNA processing > pre-mRNA splicing > U2-type-intron-specific major spliceosome > U2 small nuclear ribonucleoprotein particle (snRNP) > splicing factor 3B complex > component SF3B2 (2):
- Psat1g205880
- Psat6g214160

RNA processing > pre-mRNA splicing > U2-type-intron-specific major spliceosome > U2 small nuclear ribonucleoprotein particle (snRNP) > splicing factor 3B complex > component SF3B3 (3):
- Psat5g199040
- Psat6g237600
- Psat7g159960

RNA processing > pre-mRNA splicing > U2-type-intron-specific major spliceosome > U2 small nuclear ribonucleoprotein particle (snRNP) > splicing factor 3B complex > component SF3B4 (1):
- Psat5g120280

RNA processing > pre-mRNA splicing > U2-type-intron-specific major spliceosome > U2 small nuclear ribonucleoprotein particle (snRNP) > splicing factor 3B complex > component SF3B5 (2):
- Psat6g018880
- Psat4g126040

RNA processing > pre-mRNA splicing > U2-type-intron-specific major spliceosome > U2 small nuclear ribonucleoprotein particle (snRNP) > splicing factor 3B complex > component SF3B6 (1):
Psat2g020640

Identifier: 16.2.1.2.4
Parent bin: RNA processing > pre-mRNA splicing > U2-type-intron-specific major spliceosome > U2 small nuclear ribonucleoprotein particle (snRNP)
Child terms with annotated genes: RNA processing > pre-mRNA splicing > U2-type-intron-specific major spliceosome > U2 small nuclear ribonucleoprotein particle (snRNP) > splicing factor 3B complex > component SF3B1 (2); RNA processing > pre-mRNA splicing > U2-type-intron-specific major spliceosome > U2 small nuclear ribonucleoprotein particle (snRNP) > splicing factor 3B complex > component SF3B2 (2); RNA processing > pre-mRNA splicing > U2-type-intron-specific major spliceosome > U2 small nuclear ribonucleoprotein particle (snRNP) > splicing factor 3B complex > component SF3B3 (3); RNA processing > pre-mRNA splicing > U2-type-intron-specific major spliceosome > U2 small nuclear ribonucleoprotein particle (snRNP) > splicing factor 3B complex > component SF3B4 (1); RNA processing > pre-mRNA splicing > U2-type-intron-specific major spliceosome > U2 small nuclear ribonucleoprotein particle (snRNP) > splicing factor 3B complex > component SF3B5 (2); RNA processing > pre-mRNA splicing > U2-type-intron-specific major spliceosome > U2 small nuclear ribonucleoprotein particle (snRNP) > splicing factor 3B complex > component SF3B6 (1)
